Pathway: Carbapenem biosynthesis - Pseudoalteromonas sp. MT33b
KEGG pathway psmb00332
Organism: Pseudoalteromonas sp. MT33b (Prokaryotes > Bacteria > other Gammaproteobacteria > Pseudoalteromonas)
Derived from the reference map by orthology, which does not show that the pathway is active here.
Class: Metabolism > Biosynthesis of other secondary metabolites

Carbapenems are broad-spectrum beta-lactam antibiotics, which are often considered as the antibiotics of last resort. A naturally occurring carbapenem, thienamycin, was first discovered in Streptomyces cattleya. This diagram shows how a simple carbapenem, carbapenem-3-carboxylate, is synthesized from malonyl-CoA and pyrroline-5-carboxylate. For structurally complex carbapenems, such as thienamycin, olivanic acid, epi-thienamycin and carbapenems of the OA-6129 group, uncertainty remains about the mechanism and timing for the inversion of the C-5 carbapenam bridgehead, the desaturation of the C-2/C-3 bond and the attachment of the C-2 and C-6 side chains.

Reactions
L-Glutamate => L-Glutamyl 5-phosphate. ATP + L-Glutamate <=> ADP + L-Glutamyl 5-phosphate (R00239, EC 2.7.2.11). Catalysed by glutamate 5-kinase: proB (H3302_03515), proB (H3302_14765).
L-Glutamyl 5-phosphate => L-Glutamate 5-semialdehyde. L-Glutamate 5-semialdehyde + Orthophosphate + NADP+ <=> L-Glutamyl 5-phosphate + NADPH + H+ (R03313, EC 1.2.1.41). Catalysed by glutamate-5-semialdehyde dehydrogenase: H3302_14760.

Compounds on the reference map, across all species
CoA; L-Glutamate; Malonyl-CoA; L-Proline; Pantetheine; Pantetheine 4'-phosphate; L-Glutamate 5-semialdehyde; L-Glutamyl 5-phosphate; (S)-1-Pyrroline-5-carboxylate; Thienamycin; (5R)-Carbapen-2-em-3-carboxylate; Epithienamycin E; (2S,5S)-trans-Carboxymethylproline; (3S,5S)-Carbapenam-3-carboxylic acid; 8-Dehydroxythienamycin; Northienamycin; PS-5; OA-6129 B1; OA-6129 B2; N-Acetylthienamycin; Epithienamycin F; OA-6129 A; OA-6129 C; MM 4550; Deacetylepithienamycin F; C20818; C20819; 2,3-Dihydrothienamycin; C20821; C20822; C20823; (2R,3R,5R)-2-(S-Pantetheinyl)-carbapenam-3-carboxylate; (2R,3R,5S,6R)-6-(Methyl)-2-(S-pantetheinyl)-carbapenam-3-carboxylate; (2R,3R,5S,6R)-6-(Ethyl)-2-(S-pantetheinyl)-carbapenam-3-carboxylate; C23073

Related pathways
Arginine and proline metabolism
